pentose phosphate pathway (oxidative branch) I

Organism: Marchantia polymorpha
Source: MpolymorphaCyc enzyme list, placed on PMN pathways by enzyme name (computationally predicted pathway/genome database)

Steps:
1. D-glucopyranose 6-phosphate + NADP+ => 6-phospho D-glucono-1,5-lactone + NADPH + H+ (EC 1.1.1.49; GLU6PDEHYDROG-RXN)
   enzyme: NADP+-dependent glucose-6-phosphate dehydrogenase, encoded by Mapoly0067s0088, Mapoly0009s0122, Mapoly0052s0085
2. 6-phospho D-glucono-1,5-lactone + H2O => H+ + D-gluconate 6-phosphate (EC 3.1.1.31; 6PGLUCONOLACT-RXN)
   enzyme: 6-phosphogluconolactonase, encoded by Mapoly0009s0152
3. D-gluconate 6-phosphate + NADP+ => D-ribulose 5-phosphate + CO2 + NADPH (EC 1.1.1.44; RXN-9952)
   enzyme: 6-phosphogluconate dehydrogenase, decarboxylating, encoded by Mapoly0048s0006, Mapoly0056s0142

Genes (6): Mapoly0067s0088, Mapoly0009s0122, Mapoly0052s0085, Mapoly0009s0152, Mapoly0048s0006, Mapoly0056s0142

Identifier: OXIDATIVEPENT-PWY
Pathway class: Pentose Phosphate Pathways
Part of: pentose phosphate pathway
Linked pathways: D-ribulose 5-phosphate -> pentose phosphate pathway (non-oxidative branch); D-gluconate 6-phosphate -> Entner-Doudoroff shunt
Evidence in the reference record: experimental

Summary (from the reference record of this pathway):
General Information: The pentose phosphate pathway is an alternative way of oxidizing glucose. This oxidation is coupled with NADPH synthesis. The pathway has two primary reaction sequences: the pentose phosphate pathway (oxidative branch) I and the pentose phosphate pathway (non-oxidative branch). In the former (the branch represented here), β-D-glucose 6-phosphate is oxidized to D-ribulose 5-phosphate; this step is the source of reducing equivalents for biosynthesis reactions in the shape of NADPH. The subsequent non-oxidative portion represents a series of transaldolase and transketolase reactions, in which D-ribulose 5-phosphate is converted into β-D-fructofuranose 6-phosphate and D-glyceraldehyde 3-phosphate. As a result this pathway is a source of reducing power and is also important for the conversion of hexoses to pentoses. This pathway is usually understood to be cytosolic. However, it was shown in spinach that the complete set of pentose phosphate pathway enzymes could be found in the chloroplasts of leaf cells, whereas only enzymes covering the first two steps of the pathway could be found in the cytosol [PMID 12228497].
